Pathway: Mycolic acid biosynthesis - Streptomyces glycanivorans
KEGG pathway sgly00074
Organism: Streptomyces glycanivorans (Prokaryotes > Bacteria > Actinomycetota > Streptomyces)
Derived from the reference map by orthology, which does not show that the pathway is active here.
Class: Metabolism > Lipid metabolism

Mycolic acids are alpha-alkyl, beta-hydroxy long-chain fatty acids, which are essential components of the cell walls of mycobacteria and related bacteria such as Nocardia and Rhodococcus. The structures of mycolic acids are composed of a meromycolic chain and an alpha-branch. Functional groups and carbon chain lengths vary depending on the genus, species and strain levels of bacteria. Corynebacteria also synthesize mycolic acids, called corynomycolic acids, which are shorter and less modified than mycobacterial mycolic acids. In mycobacteria, the biosynthetic pathway starts with de novo synthesis and elongation of fatty acids by FAS I and FAS II, respectively. FAS II products undergo further elongation, desaturation and modification to produce meromycolic acids, while carboxylation of very-long-chain acyl-CoA further elongated by FAS I yields carboxyacyl-CoA (alpha-branch). Mycolic beta-ketoester formed by condensation of the activated meromycolic chain and the carboxylated acyl chain, upon reduction, leads to the mature mycolate, TMM (trehalose monomycolate). Mycolyltransferase (Ag85) then catalyzes the transfer of a mycolate from TMM to the cell wall arabinogalactan and to other TMMs to form mAGP and TDM (trehalose dimycolate), respectively.

[Reactions]
Acetyl-CoA => Malonyl-CoA. ATP + Acetyl-CoA + HCO3- <=> ADP + Orthophosphate + Malonyl-CoA (R00742, EC 6.4.1.2). Catalysed by acetyl-CoA/propionyl-CoA/long-chain acyl-CoA carboxylase, biotin carboxylase, biotin carboxyl carrier protein: P8A20_13365, P8A20_33900.
Malonyl-CoA + Acyl-carrier protein => Malonyl-[acyl-carrier protein]. Malonyl-CoA + Acyl-carrier protein <=> CoA + Malonyl-[acyl-carrier protein] (R01626, EC 2.3.1.39). Catalysed by [acyl-carrier-protein] S-malonyltransferase: P8A20_05530, P8A20_25680.
Long-chain trans-2-enoyl-[acyl-carrier protein] => Long-chain acyl-[acyl-carrier protein]. Long-chain acyl-[acyl-carrier protein] + NAD+ <=> Long-chain trans-2-enoyl-[acyl-carrier protein] + NADH + H+ (R13261, EC 1.3.1.118). Catalysed by meromycolic acid enoyl-[acyl-carrier protein] reductase: fabI (P8A20_28755).
Very-long-chain trans-2-enoyl-[acyl-carrier protein] => Very-long-chain acyl-[acyl-carrier protein]. Very-long-chain acyl-[acyl-carrier protein] + NAD+ <=> Very-long-chain trans-2-enoyl-[acyl-carrier protein] + NADH + H+ (R13265, EC 1.3.1.118). Catalysed by meromycolic acid enoyl-[acyl-carrier protein] reductase: fabI.
Ultra-long-chain mono-unsaturated trans-2-enoyl-[acyl-carrier protein] => Ultra-long-chain mono-unsaturated acyl-[acyl-carrier protein]. Ultra-long-chain mono-unsaturated acyl-[acyl-carrier protein] + NAD+ <=> Ultra-long-chain mono-unsaturated trans-2-enoyl-[acyl-carrier protein] + NADH + H+ (R13269, EC 1.3.1.118). Catalysed by meromycolic acid enoyl-[acyl-carrier protein] reductase: fabI.
Ultra-long-chain di-unsaturated trans-2-enoyl-[acyl-carrier protein] => Ultra-long-chain di-unsaturated acyl-[acyl-carrier protein]. Ultra-long-chain di-unsaturated acyl-[acyl-carrier protein] + NAD+ <=> Ultra-long-chain di-unsaturated trans-2-enoyl-[acyl-carrier protein] + NADH + H+ (R13273, EC 1.3.1.118). Catalysed by meromycolic acid enoyl-[acyl-carrier protein] reductase: fabI.
Very-long-chain acyl-CoA => Very-long-chain alpha-carboxyacyl-CoA. ATP + Very-long-chain acyl-CoA + HCO3- <=> ADP + Orthophosphate + Very-long-chain alpha-carboxyacyl-CoA (R13256, EC 6.4.1.-). Catalysed by acetyl-CoA/propionyl-CoA/long-chain acyl-CoA carboxylase, biotin carboxylase, biotin carboxyl carrier protein: P8A20_13365, P8A20_33900; propionyl-CoA/long-chain acyl-CoA carboxylase carboxyl transferase subunit: P8A20_13340; acyl-CoA carboxylase epsilon subunit: P8A20_13345.
Apo-[acyl-carrier protein] => Acyl-carrier protein. CoA + Apo-[acyl-carrier protein] <=> Adenosine 3',5'-bisphosphate + Acyl-carrier protein (R01625, EC 2.7.8.7). Catalysed by holo-[acyl-carrier protein] synthase: P8A20_14175; enterobactin synthetase component D / holo-[acyl-carrier protein] synthase: P8A20_01630.

[Other genes on the map]
P8A20_03630: acyl-[acyl-carrier protein] desaturase [K03921; EC 1.14.19.2, 1.14.19.11, 1.14.19.26]

[Compounds on the reference map, across all species]
Acetyl-CoA; D-Glucose; Malonyl-CoA; Acyl-carrier protein; alpha,alpha-Trehalose; Malonyl-[acyl-carrier protein]; Long-chain acyl-CoA; Apo-[acyl-carrier protein]; Long-chain acyl-[acyl-carrier protein]; Very-long-chain acyl-CoA; Glucose monomycolate; Very-long-chain alpha-carboxyacyl-CoA; Long-chain 3-oxoacyl-[acyl-carrier protein]; Long-chain (3R)-3-hydroxyacyl-[acyl-carrier protein]; Long-chain trans-2-enoyl-[acyl-carrier protein]; Very-long-chain acyl-[acyl-carrier protein]; Very-long-chain 3-oxoacyl-[acyl-carrier protein]; Very-long-chain (3R)-3-hydroxyacyl-[acyl-carrier protein]; Very-long-chain trans-2-enoyl-[acyl-carrier protein]; Ultra-long-chain mono-unsaturated acyl-[acyl-carrier protein]; Ultra-long-chain mono-unsaturated 3-oxo-fatty acyl-[acyl-carrier protein]; Ultra-long-chain mono-unsaturated (3R)-3-hydroxyacyl-[acyl-carrier protein]; Ultra-long-chain mono-unsaturated trans-2-enoyl-[acyl-carrier protein]; Ultra-long-chain di-unsaturated acyl-[acyl-carrier protein]; Ultra-long-chain di-unsaturated 3-oxo-fatty acyl-[acyl-carrier protein]; Ultra-long-chain di-unsaturated (3R)-3-hydroxyacyl-[acyl-carrier protein]; Ultra-long-chain di-unsaturated trans-2-enoyl-[acyl-carrier protein]; Meromycolic acid; Meromycoloyl-[acp Pks13]; Trehalose mycolic-beta-ketoester; Trehalose monomycolate; Trehalose dimycolate; Mycolic acid; mAGP

[Related pathways]
Fatty acid biosynthesis; Starch and sucrose metabolism
